Ectoine biosynthesis in Bisbaumannia pacifica

Class: Amine and polyamine biosynthesis. Proteins placed by automatic annotation (unreviewed entries).

Sub-pathway: L-ectoine from L-aspartate 4-semialdehyde
Step 1 of 3: diaminobutyrate--2-oxoglutarate transaminase (EC 2.6.1.76). Genes: ectB (HPA02_09020, A0A510X5E2)
  L-2,4-diaminobutanoate + 2-oxoglutarate = L-aspartate 4-semialdehyde + L-glutamate [RHEA:11160]
Step 2 of 3: diaminobutyrate acetyltransferase (EC 2.3.1.178). Genes: ectA (HPA02_09030, A0A510XDM3)
  L-2,4-diaminobutanoate + acetyl-CoA = (2S)-4-acetamido-2-aminobutanoate + CoA + H(+) [RHEA:16901]
Step 3 of 3: ectoine synthase (EC 4.2.1.108). Genes: ectC (HPA02_09010, A0A510X5B2)
  (2S)-4-acetamido-2-aminobutanoate = L-ectoine + H2O [RHEA:17281]
